Protoheme biosynthesis in Rhizobacter terrae

Class: Porphyrin-containing compound metabolism. Proteins placed by automatic annotation (unreviewed entries).

Sub-pathway: protoheme from protoporphyrin-IX
Step 1 of 1: protoporphyrin ferrochelatase (EC 4.98.1.1); coproporphyrin ferrochelatase (EC 4.99.1.9). Genes: hemH (DZC73_24220, A0A3N7HJN7)
  heme b + 2 H(+) = protoporphyrin IX + Fe(2+) [RHEA:22584]
  Fe-coproporphyrin III + 2 H(+) = coproporphyrin III + Fe(2+) [RHEA:49572]

Not placed at a step:
Other members. Genes: DZC73_10245 (A0A3N7HSF6)
